A KEGG organism pathway
Organism: Microcystis aeruginosa (Prokaryotes > Bacteria > Cyanobacteriota > Microcystis)
Genes are placed on KEGG's reference pathway by orthology. The organism may not use every step.

## Interactions and regulation (reference wiring, genes placed by orthology)
  MAE_58390 [iscS]/MAE_14830 [iscS] activates MAE_51650 [TST]/MAE_59020 [TST].
  MAE_08100 [moaD]/MAE_17050 [moaD] binds moeB.
  MAE_08100 [moaD]/MAE_17050 [moaD] activates moaE.
  MAE_58390 [iscS]/MAE_14830 [iscS] activates moeB.

## Genes
  MAE_58390: cysteine desulfurase [K04487; EC 2.8.1.7]
  MAE_14830: cysteine desulfurase [K04487; EC 2.8.1.7]
  MAE_51650: putative thiosulfate sulfurtransferase precursor [K01011; EC 2.8.1.1, 2.8.1.2]
  MAE_59020: thiosulfate sulfurtransferase [K01011; EC 2.8.1.1, 2.8.1.2]
  MAE_48350: tRNA (5-methylaminomethyl-2-thiouridylate)-methyltransferase [K00566; EC 2.8.1.13]
  moaE (MAE_08220): molybdopterin (MPT) converting factor subunit 2 [K03635; EC 2.8.1.12]
  moaA (MAE_04640): molybdopterin biosynthesis protein A [K03639; EC 4.1.99.22]
  MAE_08100: thiamineS [K03636]
  MAE_17050: hypothetical protein [K03636]
  moeB (MAE_32660): molybdopterin biosynthesis protein [K21147; EC 2.7.7.80, 2.7.7.-, 2.8.1.11, 2.8.1.-]
  moaC (MAE_61560): molybdenum cofactor biosynthesis protein C [K03637; EC 4.6.1.17]
  MAE_41800: molybdenum cofactor biosynthesis protein B [K03638; EC 2.7.7.75]
  thiS (MAE_42610): thiamine biosynthesis protein [K03154]

This pathway is Sulfur relay system - Microcystis aeruginosa.
KEGG pathway mar04122
Class: Genetic Information Processing > Folding, sorting and degradation
